# Porphyrin metabolism - Sphingobacterium psychroaquaticum
KEGG pathway spsc00860
Organism: Sphingobacterium psychroaquaticum (Prokaryotes > Bacteria > Bacteroidota > Sphingobacterium)
Derived from the reference map by orthology, which does not show that the pathway is active here.
Class: Metabolism > Metabolism of cofactors and vitamins

Porphyrins are a group of chemical compounds with the backbone ring structure consisting of four linked pyrrole units. Metal complexes of porphyrins, as well as those of corrinoids with the one-carbon shorter ring structure, play important biological roles. They include iron-containing heme, magnesium-containing chlorophyll, nickel-containing coenzyme F430 and cobalt-containing cobamide (such as vitamin B12 coenzyme) as shown in this map.

Heme biosynthesis, plants and bacteria, glutamate => heme (module M00121, complete in this genome):
(1) L-Glutamate => L-Glutamyl-tRNA(Glu). tRNA(Glu) + L-Glutamate + ATP <=> L-Glutamyl-tRNA(Glu) + Diphosphate + AMP (R05578, EC 6.1.1.17). Catalysed by glutamyl-tRNA synthetase: E2P86_00800.
(2) L-Glutamyl-tRNA(Glu) => (S)-4-Amino-5-oxopentanoate. L-Glutamyl-tRNA(Glu) + NADPH + H+ <=> (S)-4-Amino-5-oxopentanoate + tRNA(Glu) + NADP+ (R04109, EC 1.2.1.70). Catalysed by glutamyl-tRNA reductase: hemA (E2P86_15780).
(3) (S)-4-Amino-5-oxopentanoate => 5-Aminolevulinate. 5-Aminolevulinate <=> (S)-4-Amino-5-oxopentanoate (R02272, EC 5.4.3.8). Catalysed by glutamate-1-semialdehyde 2,1-aminomutase: hemL (E2P86_03785), E2P86_07385, hemL (E2P86_15795).
(4) 5-Aminolevulinate => Porphobilinogen. 2 5-Aminolevulinate <=> Porphobilinogen + 2 H2O (R00036, EC 4.2.1.24). Catalysed by porphobilinogen synthase: hemB (E2P86_15790).
(5) Porphobilinogen => Hydroxymethylbilane. 4 Porphobilinogen + H2O <=> Hydroxymethylbilane + 4 Ammonia (R00084, EC 2.5.1.61). Catalysed by hydroxymethylbilane synthase: hemC (E2P86_15785).
(6) Hydroxymethylbilane => Uroporphyrinogen III. Hydroxymethylbilane <=> Uroporphyrinogen III + H2O (R03165, EC 4.2.1.75). Catalysed by uroporphyrinogen-III synthase: E2P86_01375.
(7) Uroporphyrinogen III => Coproporphyrinogen III. Uroporphyrinogen III <=> Coproporphyrinogen III + 4 CO2 (R03197, EC 4.1.1.37). Catalysed by uroporphyrinogen decarboxylase: hemE (E2P86_04080).
(8) Coproporphyrinogen III => Protoporphyrinogen IX. Coproporphyrinogen III + Oxygen <=> Protoporphyrinogen IX + 2 CO2 + 2 H2O (R03220, EC 1.3.3.3). Catalysed by coproporphyrinogen III oxidase: hemF (E2P86_09245). Alternatively: Coproporphyrinogen III + 2 S-Adenosyl-L-methionine <=> Protoporphyrinogen IX + 2 CO2 + 2 L-Methionine + 2 5'-Deoxyadenosine (R06895, EC 1.3.98.3). Catalysed by oxygen-independent coproporphyrinogen III oxidase: hemN (E2P86_14085).
(9) Protoporphyrinogen IX => Protoporphyrin. Protoporphyrinogen IX + 3 Acceptor <=> Protoporphyrin + 3 Reduced acceptor (R12605, EC 1.3.99.-). Catalysed by protoporphyrinogen IX oxidase: hemJ (E2P86_04085).
(10) Protoporphyrin => Heme. Protoporphyrin + Fe2+ <=> Heme + 2 H+ (R00310, EC 4.98.1.1). Catalysed by protoporphyrin/coproporphyrin ferrochelatase: E2P86_01350.

Siroheme biosynthesis, glutamyl-tRNA => siroheme (module M00846, partly present):
(1) L-Glutamyl-tRNA(Glu) => (S)-4-Amino-5-oxopentanoate. Reaction R04109 (hemA), as in step 2 of module M00121.
(2) (S)-4-Amino-5-oxopentanoate => 5-Aminolevulinate. Reaction R02272 (hemL, E2P86_07385), as in step 3 of module M00121.
(3) 5-Aminolevulinate => Porphobilinogen. Reaction R00036 (hemB), as in step 4 of module M00121.
(4) Porphobilinogen => Hydroxymethylbilane. Reaction R00084 (hemC), as in step 5 of module M00121.
(5) Hydroxymethylbilane => Uroporphyrinogen III. Reaction R03165 (E2P86_01375), as in step 6 of module M00121.
(6) Uroporphyrinogen III => Precorrin 2. 2 S-Adenosyl-L-methionine + Uroporphyrinogen III <=> 2 S-Adenosyl-L-homocysteine + Precorrin 2 (R03194, EC 2.1.1.107). Catalysed by uroporphyrin-III C-methyltransferase: cobA (E2P86_10155).
(7) Precorrin 2 => Sirohydrochlorin. Precorrin 2 + NAD+ <=> Sirohydrochlorin + NADH + H+ (R03947, EC 1.3.1.76). Catalysed by precorrin-2 dehydrogenase: E2P86_10160.
(8) Sirohydrochlorin => Siroheme. Reaction R02864. No gene is listed for this step.

Further reactions:
- Coproporphyrin III => Fe-coproporphyrin III. Fe-coproporphyrin III + 2 H+ <=> Coproporphyrin III + Fe2+ (R11329, EC 4.99.1.9). Catalysed by protoporphyrin/coproporphyrin ferrochelatase: E2P86_01350.
- Uroporphyrinogen I => Coproporphyrinogen I. Uroporphyrinogen I <=> Coproporphyrinogen I + 4 CO2 (R04972, EC 4.1.1.37). Catalysed by uroporphyrinogen decarboxylase: hemE.
- Heme => Heme O. Heme + H2O + trans,trans-Farnesyl diphosphate <=> Heme O + Diphosphate (R07411, EC 2.5.1.141). Catalysed by heme o synthase: cyoE (E2P86_15385).
- Heme O => Heme A. Heme O + H2O + 2 Acceptor <=> Heme A + 2 Reduced acceptor (R07412, EC 1.17.99.9). Catalysed by heme a synthase: E2P86_15390.

Compounds on the reference map, across all species:
L-Glutamate; Heme; Glycine; L-Threonine; Cobamide coenzyme; 5-Aminolevulinate; Bilirubin; Biliverdin; Cytochrome c; Cob(II)alamin; Siroheme; Cob(I)alamin; Porphobilinogen; Aquacob(III)alamin; Hydroxymethylbilane; Uroporphyrinogen III; Protoporphyrinogen IX; Hemoglobin; Chlorophyllide; Protoporphyrin; Precorrin 2; Uroporphyrin III; 4,5-Dioxopentanoate; Cyanocobalamin; Protochlorophyllide; L-Glutamyl-tRNA(Glu); Transferrin[Fe(II)]2; Dimethylbenzimidazole; Transferrin[Fe(III)]2; (R)-1-Aminopropan-2-ol; Coproporphyrinogen III; Aminoimidazole ribotide; Magnesium protoporphyrin; (S)-4-Amino-5-oxopentanoate; D-1-Aminopropan-2-ol O-phosphate; Magnesium protoporphyrin monomethyl ester; N1-(5-Phospho-alpha-D-ribosyl)-5,6-dimethylbenzimidazole; Chlorophyll a; Chlorophyll b; Uroporphyrinogen I; Uroporphyrin I; Coproporphyrinogen I; Coproporphyrin I; Coproporphyrin III; Precorrin 3A; Cobyrinate; Cobinamide; alpha-Ribazole; Coenzyme F430; Sirohydrochlorin; Apoferritin; Apotransferrin; Oxyhemoglobin; Myoglobin; Cytochrome a; Catalase; Peroxidase; (3Z)-Phycocyanobilin; Bilirubin beta-diglucuronide; L-Urobilinogen; I-Urobilinogen; D-Urobilinogen; L-Urobilin; Urobilin; D-Urobilin; Pheophytin a; Bacteriopheophytin; (3Z)-Phycoerythrobilin; (3Z)-Phytochromobilin; Precorrin 6Y; Precorrin 6X; Hydrogenobyrinate; Precorrin 3B; Precorrin 4; Precorrin 8X; Precorrin 5; Hydrogenobyrinate a,c diamide; Cob(II)yrinate a,c diamide; Cob(I)yrinate a,c diamide; Adenosyl cobyrinate a,c diamide; Adenosyl cobyrinate hexaamide; Adenosyl cobinamide; Adenosyl cobinamide phosphate; Adenosine-GDP-cobinamide; Bacteriochlorophyll a; Bacteriochlorophyll b; Cobalt-sirohydrochlorin; Cobalt-precorrin 4; Cobalt-precorrin 6; Cobalt-dihydro-precorrin 6; Cobalt-precorrin 8; 15,16-Dihydrobiliverdin; 13(1)-Hydroxy-magnesium-protoporphyrin IX 13-monomethyl ester; 13(1)-Oxo-magnesium-protoporphyrin IX 13-monomethyl ester; Divinylprotochlorophyllide; Divinyl chlorophyllide a; Divinylchlorophyll a; Zn-Bacteriochlorophyll a; L-Threonine O-3-phosphate; Fe2+; Fe3+; Heme A; Heme O; Cobalt-precorrin 5A; Cobalt-precorrin 5B; Cobalt-precorrin 7; 7(1)-Hydroxychlorophyllide a; Chlorophyllide b; Cobalt-factor III; Pheophorbide a; Red chlorophyll catabolite; Pyropheophorbide a; Primary fluorescent chlorophyll catabolite; 7(1)-Hydroxychlorophyll a; 3-Vinylbacteriochlorophyllide a; 3-Hydroxyethylbacteriochlorophyllide a; 3-Hydroxyethylchlorophyllide a; Bacteriochlorophyllide a; Bacteriochlorophyllide b; 8-Ethyl-12-methyl-3-vinylbacteriochlorophyllide d; Bacteriochlorophyllide d; Bacteriochlorophyllide c; Bacteriochlorophyll d; Bacteriochlorophyll c; Ferritin; 5-Oxo-delta-bilirubin; Geranylgeranyl bacteriochlorophyllide a; Fe-coproporphyrin III; 8,12-Diethyl-3-vinylbacteriochlorophyllide d; 12-Ethyl-8-propyl-3-vinylbacteriochlorophyllide d; 12-Ethyl-8-isobutyl-3-vinylbacteriochlorophyllide d; 8-Ethyl-12-methylbacteriochlorophyllide d; 8,12-Diethylbacteriochlorophyllide d; 12-Ethyl-8-propylbacteriochlorophyllide d; 12-Ethyl-8-isobutylbacteriochlorophyllide d; Geranylgeranyl bacteriochlorophyllide b; Nickel-sirohydrochlorin; Nickel-sirohydrochlorin a,c-diamide; 15,17(3)-Seco-F430-17(3)-acid; Bacteriochlorophyllide e; Biliverdin-IX-delta; Biliverdin-IX-beta; 5-Hydroxybenzimidazole; 12,18-Didecarboxysiroheme; Dihydro-heme d1; Heme d1; 5-Methoxybenzimidazole; 5-Methoxy-6-methylbenzimidazole

Modules complete in this genome:
- Heme biosynthesis, plants and bacteria, glutamate => heme (M00121)

Related pathways:
- Purine metabolism; Alanine, aspartate and glutamate metabolism; Glycine, serine and threonine metabolism; Riboflavin metabolism
